Pathway: Mismatch repair - Lachnoclostridium phytofermentans
KEGG pathway cpy03430
Organism: Lachnoclostridium phytofermentans (Prokaryotes > Bacteria > Clostridia > Lachnoclostridium)
Genes are placed on KEGG's reference pathway by orthology. The organism may not use every step.
Class: Genetic Information Processing > Replication and repair

[Genes]
  Cphy_2381: DNA mismatch repair protein MutS [K03555]
  Cphy_0153: MutS2 family protein [K07456]
  Cphy_1218: DNA mismatch repair protein MutS domain protein [K07456]
  Cphy_2380: DNA mismatch repair protein MutL [K03572]
  Cphy_0222: UvrD/REP helicase [K03657; EC 5.6.2.4]
  Cphy_1352: UvrD/REP helicase [K03657; EC 5.6.2.4]
  Cphy_1632: ATP-dependent DNA helicase rep [K03657; EC 5.6.2.4]
  Cphy_2514: exodeoxyribonuclease VII, large subunit [K03601; EC 3.1.11.6]
  Cphy_2513: Exonuclease VII small subunit [K03602; EC 3.1.11.6]
  Cphy_0876: single-stranded-DNA-specific exonuclease RecJ [K07462; EC 3.1.-.-]
  Cphy_2987: single-strand binding protein [K03111]
  Cphy_3773: single-strand binding protein [K03111]
  Cphy_0335: DNA polymerase III, alpha subunit [K02337; EC 2.7.7.7]
  Cphy_0145: DNA polymerase III, epsilon subunit [K03763; EC 2.7.7.7]
  Cphy_2619: DNA polymerase III, alpha subunit [K03763; EC 2.7.7.7]
  Cphy_0002: DNA polymerase III, beta subunit [K02338; EC 2.7.7.7]
  Cphy_0046: DNA polymerase III, subunits gamma and tau [K02343; EC 2.7.7.7]
  Cphy_1962: DNA polymerase III, delta subunit [K02340; EC 2.7.7.7]
  Cphy_3913: DNA polymerase III, delta prime subunit [K02341; EC 2.7.7.7]
  Cphy_2927: DNA ligase, NAD-dependent [K01972; EC 6.5.1.2]
